# Protein homeostasis > ubiquitin-proteasome system > ubiquitin-fold protein conjugation > Cullin-based ubiquitylation complexes > CUL4-DDB1 E3 ubiquitin ligase complexes > scaffold component CUL4

Organism: Setaria italica
Source: MapMan bin assignment (PLAZA 5.0)

Genes assigned to this bin (1):
- Seita.9G063700

Identifier: 19.2.2.8.3.1
Parent bin: Protein homeostasis > ubiquitin-proteasome system > ubiquitin-fold protein conjugation > Cullin-based ubiquitylation complexes > CUL4-DDB1 E3 ubiquitin ligase complexes
